One subsystem of AGORA2 Catabacter hongkongensis HKU16, a genome-scale metabolic model of Catabacter hongkongensis HKU16, version 2.01: 10 reactions and 6 genes.

1. alkaline phosphatase (Dihydroneopterin), EC 3.1.3.1
   7,8-dihydroneopterin 3-triphosphate(4-) + 3 H2O → Dihydroneopterin + 2 H+ + 3 phosphate  (cytosol)
   Genes: CHK_RS06640

2. dihydrofolate synthase, EC 6.3.2.12
   ATP + Dihydropteroate + L-glutamate → ADP + 7,8-Dihydrofolate + H+ + phosphate  (cytosol)
   Genes: CHK_RS01195 and CHK_RS01195

3. tetrahydrofolate NADP oxidoreductase, reversed, EC 1.5.1.3
   Folate + H+ + 2 NADPH → 2 NADP+ + 5,6,7,8-Tetrahydrofolate  (cytosol)

4. TetrahydrofolateL-glutamate gamma-ligase (ADP-forming), EC 6.3.2.17
   ATP + L-glutamate + 5,6,7,8-Tetrahydrofolate → ADP + H+ + phosphate + Tetrahydrofolyl-[Glu](2)  (cytosol)
   Genes: CHK_RS01195 and CHK_RS01195

5. Formate-Tetrahydrofolate Ligase, EC 6.3.2.17
   ATP + Formate + 5,6,7,8-Tetrahydrofolate → 10-Formyltetrahydrofolate + ADP + phosphate  (cytosol)
   Genes: CHK_RS05760

6. Folylpolyglutamate Synthetase (10Fthf), EC 6.3.2.17
   10-Formyltetrahydrofolate + ATP + 4 L-glutamate → 10-formyltetrahydrofolate-[Glu](5) + ADP + 3 H2O + H+ + phosphate  (cytosol)
   Genes: CHK_RS01195 and CHK_RS01195

7. Methenyltetrahydrofolate Cyclohydrolase, EC 3.5.4.9
   H2O + 5,10-Methenyltetrahydrofolate ⇌ 10-Formyltetrahydrofolate + H+  (cytosol)
   Genes: CHK_RS05760 or (CHK_RS13975 and CHK_RS13975)

8. 5-Formethyltetrahydrofolate Cyclo-Ligase, EC 6.3.3.2
   5-formyltetrahydrofolate(2-) + ATP → ADP + 5,10-Methenyltetrahydrofolate + phosphate  (cytosol)
   Genes: CHK_RS06265

9. Methylenetetrahydrofolate Dehydrogenase (NADP), EC 1.5.1.5
   5,10-Methylenetetrahydrofolate + NADP+ ⇌ 5,10-Methenyltetrahydrofolate + NADPH  (cytosol)
   Genes: CHK_RS13975 and CHK_RS13975

10. methylenetetrahydrofolate reductase NADPH2, EC 1.5.1.20
   5-Methyltetrahydrofolate + NADP+ ⇌ 2 H+ + 5,10-Methylenetetrahydrofolate + NADPH  (cytosol)
   Genes: CHK_RS10280

Subsystem: Folate metabolism